A KEGG organism pathway
Organism: Novosphingobium olei (Prokaryotes > Bacteria > Alphaproteobacteria > Novosphingobium)
Derived from the reference map by orthology, which does not show that the pathway is active here.
Only part of this genome's gene assignments is listed here.

[Reactions]
  (2R)-3-Sulfolactate <=> 3-Sulfopyruvate. (2R)-3-Sulfolactate + NAD+ <=> 3-Sulfopyruvate + NADH + H+ (R07136, EC 1.1.1.37). Catalysed by malate dehydrogenase: mdh (NSDW_07950).

The pathway described above: Sulfoquinovose metabolism - Novosphingobium olei
KEGG pathway nol00566
